Cholesterol metabolism in Bombycilla garrulus

Class: Steroid metabolism. Proteins placed by automatic annotation (unreviewed entries).

Member: glucosylceramidase (EC 3.2.1.45); galactosylceramidase (EC 3.2.1.46). Genes: Gba_1 (BOMGAR_R00053, A0A7L1MAN9), Gba_3 (BOMGAR_R00056, A0A7L1MAW2)
  a beta-D-glucosyl-(1<->1')-N-acylsphing-4-enine + H2O = an N-acylsphing-4-enine + D-glucose [RHEA:13269]
  a beta-D-glucosyl-(1<->1')-N-acylsphing-4-enine + cholesterol = cholesteryl 3-beta-D-glucoside + an N-acylsphing-4-enine [RHEA:58264]
  1-(beta-D-galactosyl)-N-dodecanoylsphing-4-enine + cholesterol = cholesteryl 3-beta-D-galactoside + N-dodecanoylsphing-4-enine [RHEA:70255]
  a beta-D-galactosyl-(1<->1')-N-acylsphing-4-enine + cholesterol = cholesteryl 3-beta-D-galactoside + an N-acylsphing-4-enine [RHEA:70235]
  cholesteryl 3-beta-D-glucoside + H2O = cholesterol + D-glucose [RHEA:11956]
  a beta-D-galactosyl-(1<->1')-N-acylsphing-4-enine + H2O = D-galactose + an N-acylsphing-4-enine [RHEA:14297]
  beta-D-glucosyl-N-(9Z-octadecenoyl)-sphing-4E-enine + cholesterol = N-(9Z-octadecenoyl)-sphing-4-enine + cholesteryl 3-beta-D-glucoside [RHEA:58324]
  beta-D-glucosyl-N-dodecanoylsphing-4-enine + cholesterol = N-dodecanoylsphing-4-enine + cholesteryl 3-beta-D-glucoside [RHEA:70307]
  beta-D-glucosyl-(1<->1)-N-octadecanoylsphing-4-enine + cholesterol = cholesteryl 3-beta-D-glucoside + N-octadecanoylsphing-4-enine [RHEA:70311]
  beta-D-glucosyl-N-octanoylsphing-4E-enine + cholesterol = N-octanoylsphing-4-enine + cholesteryl 3-beta-D-glucoside [RHEA:70303]
  beta-D-glucosyl-(1<->1')-N-(15Z-tetracosenoyl)-sphing-4-enine + cholesterol = N-(15Z-tetracosenoyl)-sphing-4-enine + cholesteryl 3-beta-D-glucoside [RHEA:70315]
  a beta-D-xylosyl-(1<->1')-N-acylsphing-4-enine + cholesterol = cholesteryl 3-beta-D-xyloside + an N-acylsphing-4-enine [RHEA:70239]
  beta-D-xylosyl-(1<->1')-N-(9Z-octadecenoyl)-sphing-4-enine + cholesterol = cholesteryl 3-beta-D-xyloside + N-(9Z-octadecenoyl)-sphing-4-enine [RHEA:70251]
Member: adrenodoxin-NADP(+) reductase (EC 1.18.1.6). Genes: Fdxr (BOMGAR_R07831, A0A7L1MD01)
  2 reduced [adrenodoxin] + NADP(+) + H(+) = 2 oxidized [adrenodoxin] + NADPH [RHEA:42312]
Member: glucosylceramidase (EC 3.2.1.45); galactosylceramidase (EC 3.2.1.46). Genes: Gba_2 (BOMGAR_R00055, A0A7L1MAV3)
  beta-D-glucosyl-N-(9Z-octadecenoyl)-sphing-4E-enine + cholesterol = N-(9Z-octadecenoyl)-sphing-4-enine + cholesteryl 3-beta-D-glucoside [RHEA:58324]
  1-(beta-D-galactosyl)-N-dodecanoylsphing-4-enine + cholesterol = cholesteryl 3-beta-D-galactoside + N-dodecanoylsphing-4-enine [RHEA:70255]
  a beta-D-galactosyl-(1<->1')-N-acylsphing-4-enine + cholesterol = cholesteryl 3-beta-D-galactoside + an N-acylsphing-4-enine [RHEA:70235]
  a beta-D-glucosyl-(1<->1')-N-acylsphing-4-enine + H2O = an N-acylsphing-4-enine + D-glucose [RHEA:13269]
  a beta-D-glucosyl-(1<->1')-N-acylsphing-4-enine + cholesterol = cholesteryl 3-beta-D-glucoside + an N-acylsphing-4-enine [RHEA:58264]
  a beta-D-galactosyl-(1<->1')-N-acylsphing-4-enine + H2O = D-galactose + an N-acylsphing-4-enine [RHEA:14297]
  cholesteryl 3-beta-D-glucoside + H2O = cholesterol + D-glucose [RHEA:11956]
  beta-D-glucosyl-N-dodecanoylsphing-4-enine + cholesterol = N-dodecanoylsphing-4-enine + cholesteryl 3-beta-D-glucoside [RHEA:70307]
  beta-D-glucosyl-(1<->1)-N-octadecanoylsphing-4-enine + cholesterol = cholesteryl 3-beta-D-glucoside + N-octadecanoylsphing-4-enine [RHEA:70311]
  beta-D-xylosyl-(1<->1')-N-(9Z-octadecenoyl)-sphing-4-enine + cholesterol = cholesteryl 3-beta-D-xyloside + N-(9Z-octadecenoyl)-sphing-4-enine [RHEA:70251]
  a beta-D-xylosyl-(1<->1')-N-acylsphing-4-enine + cholesterol = cholesteryl 3-beta-D-xyloside + an N-acylsphing-4-enine [RHEA:70239]
  beta-D-glucosyl-N-octanoylsphing-4E-enine + cholesterol = N-octanoylsphing-4-enine + cholesteryl 3-beta-D-glucoside [RHEA:70303]
  beta-D-glucosyl-(1<->1')-N-(15Z-tetracosenoyl)-sphing-4-enine + cholesterol = N-(15Z-tetracosenoyl)-sphing-4-enine + cholesteryl 3-beta-D-glucoside [RHEA:70315]
Member: glucosylceramidase (EC 3.2.1.45); galactosylceramidase (EC 3.2.1.46). Genes: Gba_0 (BOMGAR_R00049, A0A7L1MAM2)
  beta-D-glucosyl-N-(9Z-octadecenoyl)-sphing-4E-enine + cholesterol = N-(9Z-octadecenoyl)-sphing-4-enine + cholesteryl 3-beta-D-glucoside [RHEA:58324]
  1-(beta-D-galactosyl)-N-dodecanoylsphing-4-enine + cholesterol = cholesteryl 3-beta-D-galactoside + N-dodecanoylsphing-4-enine [RHEA:70255]
  a beta-D-galactosyl-(1<->1')-N-acylsphing-4-enine + cholesterol = cholesteryl 3-beta-D-galactoside + an N-acylsphing-4-enine [RHEA:70235]
  a beta-D-glucosyl-(1<->1')-N-acylsphing-4-enine + cholesterol = cholesteryl 3-beta-D-glucoside + an N-acylsphing-4-enine [RHEA:58264]
  cholesteryl 3-beta-D-glucoside + H2O = cholesterol + D-glucose [RHEA:11956]
  a beta-D-glucosyl-(1<->1')-N-acylsphing-4-enine + H2O = an N-acylsphing-4-enine + D-glucose [RHEA:13269]
  a beta-D-galactosyl-(1<->1')-N-acylsphing-4-enine + H2O = D-galactose + an N-acylsphing-4-enine [RHEA:14297]
  beta-D-glucosyl-N-octanoylsphing-4E-enine + cholesterol = N-octanoylsphing-4-enine + cholesteryl 3-beta-D-glucoside [RHEA:70303]
  beta-D-glucosyl-(1<->1')-N-(15Z-tetracosenoyl)-sphing-4-enine + cholesterol = N-(15Z-tetracosenoyl)-sphing-4-enine + cholesteryl 3-beta-D-glucoside [RHEA:70315]
  beta-D-glucosyl-(1<->1)-N-octadecanoylsphing-4-enine + cholesterol = cholesteryl 3-beta-D-glucoside + N-octadecanoylsphing-4-enine [RHEA:70311]
  beta-D-xylosyl-(1<->1')-N-(9Z-octadecenoyl)-sphing-4-enine + cholesterol = cholesteryl 3-beta-D-xyloside + N-(9Z-octadecenoyl)-sphing-4-enine [RHEA:70251]
  a beta-D-xylosyl-(1<->1')-N-acylsphing-4-enine + cholesterol = cholesteryl 3-beta-D-xyloside + an N-acylsphing-4-enine [RHEA:70239]
  beta-D-glucosyl-N-dodecanoylsphing-4-enine + cholesterol = N-dodecanoylsphing-4-enine + cholesteryl 3-beta-D-glucoside [RHEA:70307]
Other members. Genes: Star (BOMGAR_R07998, A0A7L1MGD5)
